Sphingolipid metabolism - Pseudoliparis swirei (Mariana hadal snailfish)
KEGG pathway pswi00600
Organism: Pseudoliparis swirei (Mariana hadal snailfish) (Eukaryotes > Animals > Fishes > other Teleostei)
Genes are placed on KEGG's reference pathway by orthology. The organism may not use every step.
Class: Metabolism > Lipid metabolism

[Sphingosine biosynthesis (module M00099, complete in this genome)]
1) Palmitoyl-CoA => 3-Dehydrosphinganine. Palmitoyl-CoA + L-Serine <=> 3-Dehydrosphinganine + CoA + CO2 (R01281, EC 2.3.1.50). Catalysed by serine palmitoyltransferase: 130201880, 130202733, sptlc1 (130205402), sptlc3 (130207658).
2) 3-Dehydrosphinganine => Sphinganine. Sphinganine + NADP+ <=> 3-Dehydrosphinganine + NADPH + H+ (R02978, EC 1.1.1.102). Catalysed by 3-dehydrosphinganine reductase: kdsr (130198143).
3) Sphinganine => Dihydroceramide. Acyl-CoA + Sphinganine <=> CoA + Dihydroceramide (R06517, EC 2.3.1.291, 2.3.1.297, 2.3.1.298). Catalysed by sphingoid base N-palmitoyltransferase: 130199218, cers6 (130200145), cers5 (130209077); very-long-chain ceramide synthase: cers2a (130194296), 130198122, 130213040; very-long-chain ceramide synthase / ultra-long-chain ceramide synthase: cers3a (130193209).
4) Dihydroceramide => N-Acylsphingosine. Dihydroceramide + 2 Ferrocytochrome b5 + Oxygen + 2 H+ <=> N-Acylsphingosine + 2 Ferricytochrome b5 + 2 H2O (R06519, EC 1.14.19.17). Catalysed by sphingolipid 4-desaturase/C4-monooxygenase: 130201541, degs2 (130201966), degs1 (130206968).
5) N-Acylsphingosine => Sphingosine. N-Acylsphingosine + H2O <=> Fatty acid + Sphingosine (R01494, EC 3.5.1.23). Catalysed by alkaline ceramidase: acer2 (130189492), acer1 (130194064); acid ceramidase: asah1b (130189959); neutral ceramidase: asah2 (130203483).

[Lactosylceramide biosynthesis (module M00066, complete in this genome)]
1) N-Acylsphingosine => Glucosylceramide. UDP-glucose + N-Acylsphingosine <=> UDP + Glucosylceramide (R01497, EC 2.4.1.80). Catalysed by ceramide glucosyltransferase: ugcg (130205490).
2) Glucosylceramide => Lactosylceramide. Glucosylceramide + UDP-alpha-D-galactose <=> Lactosylceramide + UDP (R03354, EC 2.4.1.274). Catalysed by beta-1,4-galactosyltransferase 6: b4galt6 (130194337); beta-1,4-galactosyltransferase 5: b4galt5 (130199242).

[Sphingosine degradation (module M00100, complete in this genome)]
1) Sphingosine => Sphingosine 1-phosphate. Sphingosine + ATP <=> Sphingosine 1-phosphate + ADP (R01926, EC 2.7.1.91). Catalysed by sphingosine kinase: 130190524, sphk2 (130212691).
2) Sphingosine 1-phosphate => Ethanolamine phosphate. Sphingosine 1-phosphate <=> Ethanolamine phosphate + Hexadecenal (R06516, EC 4.1.2.27). Catalysed by sphinganine-1-phosphate aldolase: sgpl1 (130207540).

[Sulfoglycolipids biosynthesis, ceramide/1-alkyl-2-acylglycerol => sulfatide/seminolipid (module M00067, complete in this genome)]
1) N-Acylsphingosine => Galactosylceramide. UDP-alpha-D-galactose + N-Acylsphingosine <=> UDP + Galactosylceramide (R01500, EC 2.4.1.47). Catalysed by ceramide galactosyltransferase: ugt8 (130190681).
2) Galactosylceramide => Sulfatide. 3'-Phosphoadenylyl sulfate + Galactosylceramide <=> Adenosine 3',5'-bisphosphate + Sulfatide (R04017, EC 2.8.2.11). Catalysed by galactosylceramide sulfotransferase: gal3st1a (130196608), gal3st1b (130205774).
3) New starting compound: 1-Alkyl-2-acylglycerol => Galactosyl-1-alkyl-2-acylglycerol. 1-Alkyl-2-acylglycerol + UDP-alpha-D-galactose <=> Galactosyl-1-alkyl-2-acylglycerol + UDP (R10804, EC 2.4.1.47). Catalysed by ceramide galactosyltransferase: ugt8.
4) Galactosyl-1-alkyl-2-acylglycerol => Seminolipid. 3'-Phosphoadenylyl sulfate + Galactosyl-1-alkyl-2-acylglycerol <=> Adenosine 3',5'-bisphosphate + Seminolipid (R10805, EC 2.8.2.11). Catalysed by galactosylceramide sulfotransferase: gal3st1a, gal3st1b.

[Further reactions]
- Dihydroceramide => Sphinganine. Dihydroceramide + H2O <=> Fatty acid + Sphinganine (R06518, EC 3.5.1.23). Catalysed by dihydroceramidase: acer3 (130213310); acid ceramidase: asah1b; neutral ceramidase: asah2.
- Sphinganine => Sphinganine 1-phosphate. ATP + Sphinganine <=> ADP + Sphinganine 1-phosphate (R02976, EC 2.7.1.91). Catalysed by sphingosine kinase: 130190524, sphk2.
- Sphinganine 1-phosphate => Ethanolamine phosphate. Sphinganine 1-phosphate <=> Ethanolamine phosphate + Hexadecanal (R02464, EC 4.1.2.27). Catalysed by sphinganine-1-phosphate aldolase: sgpl1.
- Sphinganine 1-phosphate => Sphinganine. Sphinganine 1-phosphate + H2O <=> Sphinganine + Orthophosphate (R06520, EC 3.1.3.4). Catalysed by phospholipid phosphatase: ppap2d (130188902), 130189482, plpp3 (130194486), 130196591, 130198038, plpp2a (130201194), plpp1a (130205369); sphingosine-1-phosphate phosphatase 1: sgpp1b (130201470), 130202462.
- Phytoceramide => Phytosphingosine. Phytoceramide + H2O <=> Fatty acid + Phytosphingosine (R06528, EC 3.5.1.23). Catalysed by acid ceramidase: asah1b; neutral ceramidase: asah2.
- N-Acylsphingosine => Ceramide 1-phosphate. ATP + N-Acylsphingosine <=> ADP + Ceramide 1-phosphate (R01495, EC 2.7.1.138). Catalysed by ceramide kinase: 130194632, zgc:158263 (130199882), cerk (130200725).
- Ceramide 1-phosphate => N-Acylsphingosine. Ceramide 1-phosphate + H2O <=> N-Acylsphingosine + Orthophosphate (R06522, EC 3.1.3.4). Catalysed by phospholipid phosphatase: ppap2d, 130189482, plpp3, 130196591, 130198038, plpp2a, plpp1a; sphingosine-1-phosphate phosphatase 1: sgpp1b, 130202462.
- Sphingomyelin => N-Acylsphingosine. Sphingomyelin + H2O <=> N-Acylsphingosine + Choline phosphate (R02541, EC 3.1.4.12). Catalysed by sphingomyelin phosphodiesterase: smpd1 (130188833); sphingomyelin phosphodiesterase 2: smpd2b (130208888); sphingomyelin phosphodiesterase 3: smpd3 (130194767), smpd5 (130212822); sphingomyelin phosphodiesterase 4: smpd4 (130208451); ectonucleotide pyrophosphatase/phosphodiesterase family member 7: 130188463, 130203971.
- N-Acylsphingosine <=> Sphingomyelin. N-Acylsphingosine + Phosphatidylcholine <=> Sphingomyelin + 1,2-Diacyl-sn-glycerol (R08969, EC 2.7.8.27). Catalysed by sphingomyelin synthase / ceramide phosphoethanolamine synthase / phosphatidylethanolamine phospholipase C: sgms2a (130190335), sgms1a (130207307).
- N-Acylsphingosine => Ceramide phosphoethanolamine. Phosphatidylethanolamine + N-Acylsphingosine <=> Ceramide phosphoethanolamine + 1,2-Diacyl-sn-glycerol (R13541, EC 2.7.8.48). Catalysed by sphingomyelin synthase / ceramide phosphoethanolamine synthase / phosphatidylethanolamine phospholipase C: sgms2a, sgms1a; ceramide phosphoethanolamine synthase / phosphatidylethanolamine phospholipase C: 130203438, 130207442.
- Digalactosylceramide => Galactosylceramide. Digalactosylceramide + H2O <=> Galactosylceramide + D-Galactose (R04019, EC 3.2.1.22). Catalysed by alpha-galactosidase: gla (130209380).
- Sulfatide => Galactosylceramide. Sulfatide + H2O <=> Galactosylceramide + Sulfate (R04856, EC 3.1.6.8). Catalysed by arylsulfatase A: arsa (130195002).
- Digalactosylceramide => Digalactosylceramide sulfate. 3'-Phosphoadenylyl sulfate + Digalactosylceramide <=> Adenosine 3',5'-bisphosphate + Digalactosylceramide sulfate (R05105, EC 2.8.2.11). Catalysed by galactosylceramide sulfotransferase: gal3st1a, gal3st1b.
- Sphingosine => N-Acylsphingosine. Acyl-CoA + Sphingosine <=> CoA + N-Acylsphingosine (R01496, EC 2.3.1.291, 2.3.1.297, 2.3.1.298). Catalysed by sphingoid base N-palmitoyltransferase: 130199218, cers6, cers5; very-long-chain ceramide synthase: cers2a, 130198122, 130213040; very-long-chain ceramide synthase / ultra-long-chain ceramide synthase: cers3a.
- Sphingosine => Psychosine. UDP-alpha-D-galactose + Sphingosine <=> UDP + Psychosine (R01928, EC 2.4.1.47). Catalysed by ceramide galactosyltransferase: ugt8.
- Glucosylceramide => N-Acylsphingosine. Glucosylceramide + H2O <=> D-Glucose + N-Acylsphingosine (R01498, EC 3.2.1.45). Catalysed by glucosylceramidase: gba1 (130212733); non-lysosomal glucosylceramidase: gba2 (130211812).
- Lactosylceramide => Glucosylceramide. Lactosylceramide + H2O <=> Glucosylceramide + D-Galactose (R03355, EC 3.2.1.23). Catalysed by beta-galactosidase: glb1 (130189664).
- Lactosylceramide => Lactosylceramide sulfate. 3'-Phosphoadenylyl sulfate + Lactosylceramide <=> Adenosine 3',5'-bisphosphate + Lactosylceramide sulfate (R12960, EC 2.8.2.11). Catalysed by galactosylceramide sulfotransferase: gal3st1a, gal3st1b.
- Lactosylceramide sulfate => Lactosylceramide. Lactosylceramide sulfate + H2O <=> Lactosylceramide + Sulfate (R12961, EC 3.1.6.8). Catalysed by arylsulfatase A: arsa.
- Lactosylceramide sulfate => Gangliotriaosylceramide-II3 sulfate. UDP-N-acetyl-D-galactosamine + Lactosylceramide sulfate <=> UDP + Gangliotriaosylceramide-II3 sulfate (R12962, EC 2.4.1.92). Catalysed by (N-Acetylneuraminyl)-galactosylglucosylceramide N-acetylgalactosaminyltransferase: b4galnt1a (130199399), b4galnt1b (130208867).
- Gangliotriaosylceramide-II3 sulfate => Lactosylceramide sulfate. Gangliotriaosylceramide-II3 sulfate + H2O <=> Lactosylceramide sulfate + N-Acetyl-D-galactosamine (R12963, EC 3.2.1.52). Catalysed by hexosaminidase: hexa (130195831), hexb (130206216).
- Sphingosine 1-phosphate => Sphingosine. Sphingosine 1-phosphate + H2O <=> Sphingosine + Orthophosphate (R06521, EC 3.1.3.4). Catalysed by phospholipid phosphatase: ppap2d, 130189482, plpp3, 130196591, 130198038, plpp2a, plpp1a; sphingosine-1-phosphate phosphatase 1: sgpp1b, 130202462.
- GM4 => Galactosylceramide. Galactosylceramide + N-Acetylneuraminate <=> GM4 + H2O (R04018, EC 3.2.1.18). Catalysed by sialidase-1: neu1 (130192534); sialidase-2/3/4: 130191728, neu4 (130210279).
- Globoside => alpha-D-Galactosyl-(1->4)-beta-D-galactosyl-(1->4)-beta-D-glucosyl-(1<->1)-ceramide. alpha-D-Galactosyl-(1->4)-beta-D-galactosyl-(1->4)-beta-D-glucosyl-(1<->1)-ceramide + N-Acetyl-D-galactosamine <=> Globoside + H2O (R04184, EC 3.2.1.52). Catalysed by hexosaminidase: hexa, hexb.
- alpha-D-Galactosyl-(1->4)-beta-D-galactosyl-(1->4)-beta-D-glucosyl-(1<->1)-ceramide => Lactosylceramide. alpha-D-Galactosyl-(1->4)-beta-D-galactosyl-(1->4)-beta-D-glucosyl-(1<->1)-ceramide + H2O <=> D-Galactose + Lactosylceramide (R03618, EC 3.2.1.22). Catalysed by alpha-galactosidase: gla.
- D-Galactosyl-N-acetyl-D-galactosaminyl-(N-acetylneuraminyl)-D-galactosyl-D-glucosylceramide => N-Acetyl-D-galactosaminyl-(N-acetylneuraminyl)-D-galactosyl-D-glucosylceramide. D-Galactosyl-N-acetyl-D-galactosaminyl-(N-acetylneuraminyl)-D-galactosyl-D-glucosylceramide + H2O <=> N-Acetyl-D-galactosaminyl-(N-acetylneuraminyl)-D-galactosyl-D-glucosylceramide + D-Galactose (R04633, EC 3.2.1.23). Catalysed by beta-galactosidase: glb1.
- N-Acetyl-D-galactosaminyl-(N-acetylneuraminyl)-D-galactosyl-D-glucosylceramide => GM3. N-Acetyl-D-galactosaminyl-(N-acetylneuraminyl)-D-galactosyl-D-glucosylceramide + H2O <=> GM3 + N-Acetyl-D-galactosamine (R04586, EC 3.2.1.52). Catalysed by hexosaminidase: hexa, hexb.
- GM3 => Lactosylceramide. Lactosylceramide + N-Acetylneuraminate <=> GM3 + H2O (R03491, EC 3.2.1.18). Catalysed by sialidase-1: neu1; sialidase-2/3/4: 130191728, neu4.
- GA1 => GA2. GA1 + H2O <=> GA2 + D-Galactose (R05112, EC 3.2.1.23). Catalysed by beta-galactosidase: glb1.
- GA2 => Lactosylceramide. GA2 + H2O <=> Lactosylceramide + N-Acetyl-D-galactosamine (R03492, EC 3.2.1.52). Catalysed by hexosaminidase: hexa, hexb.
- D-Glucosylsphingosine => Sphingosine. D-Glucosylsphingosine + H2O <=> D-Glucose + Sphingosine (R13178, EC 3.2.1.45). Catalysed by glucosylceramidase: gba1; non-lysosomal glucosylceramidase: gba2.

[Other genes on the map]
- sftpbb (130196433): surfactant protein Bb [K12382]
- sftpba (130205665): prosaposin [K12382]
- 130207010: prosaposin-like [K12382]

[Modules complete in this genome]
- Lactosylceramide biosynthesis (M00066)
- Sphingosine biosynthesis (M00099)
- Sphingosine degradation (M00100)
- Sulfoglycolipids biosynthesis, ceramide/1-alkyl-2-acylglycerol => sulfatide/seminolipid (M00067)
- Ceramide biosynthesis (M00094)
